# Basal transcription factors - Entamoeba invadens
KEGG pathway eiv03022
Organism: Entamoeba invadens (Eukaryotes > Protists > Amoebozoa > Entamoeba)
The steps and any description are KEGG's general ones. This genome's genes are matched to them by orthology.
Class: Genetic Information Processing > Transcription

## Genes
  EIN_424260: hypothetical protein [K03123]
  EIN_335370: transcription initiation factor IIB, putative [K03124]
  EIN_055930: TATA-box-binding protein, putative [K03120]
  EIN_092850: TATA-box-binding protein, putative [K03120]
  EIN_127970: TATA-box-binding protein, putative [K03120]
  EIN_227290: TATA-box-binding protein, putative [K03120]
  EIN_497900: TATA-box-binding protein, putative [K03120]
  EIN_168660: transcription initiation factor tfiid, putative [K03125; EC 2.3.1.48, 2.7.11.1]
  EIN_268550: hypothetical protein [K03128]
  EIN_082130: hypothetical protein [K03132]
  EIN_379420: hypothetical protein [K14649]
  EIN_056930: transcription initiation factor TFIID subunit, putative [K03130]
  EIN_493110: hypothetical protein [K03126]
  EIN_185380: transcription initiation factor tfiid, putative [K03131]
  EIN_405100: hypothetical protein [K03133]
  EIN_409830: hypothetical protein [K03135]
  EIN_155710: hypothetical protein [K03127]
  EIN_485720: TFIIH basal transcription factor complex p44 subunit, putative [K03142]
  EIN_249600: RNA polymerase II transcription factor B subunit [K03143]
  EIN_229820: TFIIH basal transcription factor complex p52 subunit, putative [K03144]
  EIN_152890: DNA repair helicase XPB2, putative [K10843; EC 5.6.2.4]
  EIN_227270: rad25/xp-B DNA repair helicase, putative [K10843; EC 5.6.2.4]
  EIN_221740: DNA repair helicase rad3/xp-D, putative [K10844; EC 5.6.2.3]
  EIN_470030: hypothetical protein [K10842]
